Phospholipid metabolism in Glaciihabitans arcticus

Class: Lipid metabolism. Proteins placed by automatic annotation (unreviewed entries).

Other members. Genes: pgsA (EYE40_03085, A0A4Q9H053), EYE40_03455 (A0A4V2JER6)
